One subsystem of EMBL GEMs Flavobacterium caeni CGMCC 1 7031, a genome-scale metabolic model of Flavobacterium caeni CGMCC 1 7031: 3 reactions and 2 genes.
The model file names no subsystems; reactions are grouped by the subsystem or pathway that their identifiers have in BiGG, VMH, KEGG or MetaCyc, so a group may be only a fragment of its pathway.

- L-2-Amino-3-oxobutanoate + Coenzyme A -> Acetyl-CoA + Glycine in the cytosol. Glycine C acetyltransferase  irreversible (EC 2.3.1.37), encoded by WP_091141928.1.
- L-Allo-threonine -> Acetaldehyde + Glycine in the cytosol. L-allo-Threonine Aldolase (EC 4.1.2.5), encoded by WP_091140618.1.
- L-Threonine -> Acetaldehyde + Glycine in the cytosol. Threonine aldolase (EC 4.1.2.5), encoded by WP_091140618.1.

Subsystem: Glycine, serine, alanine, and threonine metabolism